Tetrahydrofolate interconversion in Flagellimonas zhangzhouensis

Class: One-carbon metabolism. Proteins placed by automatic annotation (unreviewed entries).

Member: glycine hydroxymethyltransferase (EC 2.1.2.1). Genes: glyA (SAMN04487892_0898, A0A1H2S2M4)
  (6R)-5,10-methylene-5,6,7,8-tetrahydrofolate + glycine + H2O = (6S)-5,6,7,8-tetrahydrofolate + L-serine [RHEA:15481]
Member: methylenetetrahydrofolate reductase (NADH) (EC 1.5.1.54); methylenetetrahydrofolate reductase [NAD(P)H] (EC 1.5.1.20). Genes: SAMN04487892_2630 (A0A1H2X7A6)
  (6S)-5-methyl-5,6,7,8-tetrahydrofolate + NAD(+) = (6R)-5,10-methylene-5,6,7,8-tetrahydrofolate + NADH + H(+) [RHEA:19821]
Member: formate--tetrahydrofolate ligase (EC 6.3.4.3). Genes: fhs (SAMN04487892_1962, A0A1H2V844)
  (6S)-5,6,7,8-tetrahydrofolate + formate + ATP = (6R)-10-formyltetrahydrofolate + ADP + phosphate [RHEA:20221]
Member: methylenetetrahydrofolate dehydrogenase (NADP(+)) (EC 1.5.1.5); methenyltetrahydrofolate cyclohydrolase (EC 3.5.4.9). Genes: folD (SAMN04487892_0124, A0A1H2Q8N5)
  (6R)-5,10-methylene-5,6,7,8-tetrahydrofolate + NADP(+) = (6R)-5,10-methenyltetrahydrofolate + NADPH [RHEA:22812]
  (6R)-5,10-methenyltetrahydrofolate + H2O = (6R)-10-formyltetrahydrofolate + H(+) [RHEA:23700]
